# Viral life cycle - HIV-1 - Brettanomyces nanus
KEGG pathway bnn03250
Organism: Brettanomyces nanus (Eukaryotes > Fungi > Ascomycetes > Pichiomycetes)
The steps and any description are KEGG's general ones. This genome's genes are matched to them by orthology.
Class: Genetic Information Processing > Information processing in viruses

## Interactions and regulation (reference wiring, genes placed by orthology)
- FOA43_002603 [HGS] binds FOA43_001926 [TSG101].
- GSP1 binds CRM1.

## Genes
- FOA43_003094: uncharacterized protein [K09578; EC 5.2.1.8]
- FOA43_001046: uncharacterized protein [K11648]
- FOA43_004399: uncharacterized protein [K15436]
- GCN5 (FOA43_004480): histone acetyltransferase [K06062; EC 2.3.1.48]
- FOA43_003432: uncharacterized protein [K15171]
- FOA43_000629: uncharacterized protein [K15172]
- CRM1 (FOA43_000473): Karyopherin transporter [K14290]
- GSP1 (FOA43_001572): GTP-binding nuclear protein gsp1/Ran [K07936]
- FOA43_002603: uncharacterized protein [K12182]
- FOA43_001926: uncharacterized protein [K12183]
- FOA43_004677: uncharacterized protein [K12195]
- FOA43_002223: uncharacterized protein [K12194]
- FOA43_004655: uncharacterized protein [K12200]
- VPS4 (FOA43_002680): Vacuolar protein sorting-associated protein 4 [K12196]
